Gut microbiome atlas model msp_1360: Methane metabolism
Organism: unclassified Coprobacter (metagenomic species pangenome msp_1360)
6 reactions.
The model file names no subsystems; reactions are grouped by the subsystem or pathway that their identifiers have in BiGG, VMH, KEGG or MetaCyc, so a group may be only a fragment of its pathway.

1. S-Formylglutathione hydrolase, EC 3.1.2.12
   H2O + S-Formylglutathione → GSH + Formate + H+  (cytosol)

2. rxn03644, EC 5.-.-.-
   D-arabino-6-Phospho-hex-3-ulose ⇌ D-fructose-6-phosphate  (cytosol)

3. ATP:D-fructose-6-phosphate 1-phosphotransferase, EC 2.7.1.11
   ATP + D-fructose-6-phosphate → ADP + D-fructose-1,6-bisphosphate  (cytosol)

4. D-Fructose-1,6-bisphosphate 1-phosphohydrolase, EC 3.1.3.11
   H2O + D-fructose-1,6-bisphosphate → Phosphate + H+ + D-fructose-6-phosphate  (cytosol)

5. D-Fructose-1,6-bisphosphate D-glyceraldehyde-3-phosphate-lyase, EC 4.1.2.13
   D-fructose-1,6-bisphosphate ⇌ Glycerone-phosphate + Glyceraldehyde3-phosphate  (cytosol)

6. Hydrogen:(acceptor) oxidoreductase, EC 1.12.98.1
   Coenzyme F420 + H2 → Reduced coenzyme F420  (cytosol)